Lipoprotein biosynthesis (signal peptide cleavage) in Paenibacillus lutrae

Class: Protein modification. Proteins placed by automatic annotation (unreviewed entries).

Other members. Genes: lspA (EDM21_07370, A0A7X3JYT8)
